A KEGG organism pathway
Organism: Microtus oregoni (creeping vole) (Eukaryotes > Animals > Mammals > Rodents)
Derived from the reference map by orthology, which does not show that the pathway is active here.

Interactions and regulation (reference wiring, genes placed by orthology):
- Key: -> activation, -| inhibition, => induced expression, =| repressed expression, --- binding, -+- dissociation, ..> indirect effect, -/- lost interaction, ... state change.
- The complex of Atrip + Atr phosphorylates Fancm, Fanca, Fancg and Fanci
- Fancm --- Faap24; 121447945 [APITD1]
- Faap24 --- Telo2
- Telo2 -> Atr
- Atr phosphorylates Brca1
- the complex of Usp1 + Wdr48 -| Fancl
- The complex of Fancm + Fancg + Fancl + Fanca + Fancb + 121447945 [APITD1] + Faap24 + Hes1 + Fance + Fancf ubiquitinates Fanci and Fancd2
- Fancd2 -> Brca2; Fan1
- Brca2 -> Rad51
- Fan1 -> the complex of Mlh1 + Pms2
- the complex of Blm/121449487 [BLM] + Rmi2 + Top3a/Top3b --- Fancm; Rpa1 group (Rpa1, Rpa2, Rpa3, 121436631 [RPA4])
- Brip1 --- the complex of Palb2 + Brca2
- Brip1 -> the complex of Mlh1 + Pms2
- the complex of Palb2 + Brca2 -> 121436248 [RAD51L2]

Genes:
- Rev3l (121449557): DNA polymerase zeta [K02350; EC 2.7.7.7]
- Top3a (121457165): DNA topoisomerase III [K03165; EC 5.6.2.1]
- Top3b (121465110): DNA topoisomerase III [K03165; EC 5.6.2.1]
- Polh (121451082): DNA polymerase eta [K03509; EC 2.7.7.7]
- Poli (121438808): DNA polymerase iota [K03510; EC 2.7.7.7]
- Polk (121455752): DNA polymerase kappa [K03511; EC 2.7.7.7]
- Rev1 (121450540): DNA repair protein REV1 [K03515; EC 2.7.7.-]
- Rad51 (121465685): DNA repair protein RAD51 homolog 1 isoform X1 [K04482]
- Hes1 (121445176): transcription factor HES-1 [K06054]
- Atr (121464308): serine/threonine-protein kinase ATR [K06640; EC 2.7.11.1]
- Rpa1 (121457004): replication protein A 70 kDa DNA-binding subunit [K07466]
- Mlh1 (121464288): DNA mismatch repair protein MLH1 [K08734]
- Brca2 (121464668): breast cancer 2 susceptibility protein [K08775]
- Mus81 (121454199): crossover junction endonuclease MUS81 [K08991; EC 3.1.22.-]
- Slx4 (121463862): structure-specific endonuclease subunit SLX4 (BTB/POZ domain-containing protein 12) [K10484]
- Brca1 (121442452): breast cancer type 1 susceptibility protein isoform X1 [K10605; EC 2.3.2.27]
- Fancl (121459687): E3 ubiquitin-protein ligase FANCL isoform X1 [K10606; EC 2.3.2.27]
- Rpa2 (121448389): replication factor A2 [K10739]
- Rpa3 (121463299): replication factor A3 [K10740]
- 121436631: replication factor A4 [K10741]
- Ercc4 (121463585): DNA excision repair protein ERCC-4 [K10848; EC 3.1.-.-]
- Ercc1 (121449310): DNA excision repair protein ERCC-1 [K10849]
- Pms2 (121464756): DNA mismatch repair protein PMS2 [K10858]
- 121436248: DNA repair protein RAD51 homolog 3-like [K10870]
- Eme2 (121463611): crossover junction endonuclease EME2 [K10883]
- Fanca (121446787): fanconi anemia group A protein [K10888]
- Fancb (121439505): fanconi anemia group B protein [K10889]
- Fancd2 (121435705): fanconi anemia group D2 protein [K10891]
- Fance (121435714): fanconi anemia group E protein [K10892]
- Fancf (121442504): fanconi anemia group F protein [K10893]
- Fancg (121458401): fanconi anemia group G protein [K10894]
- Fanci (121438287): fanconi anemia group I protein [K10895]
- Fancm (121452569): fanconi anemia group M protein [K10896]
- Palb2 (121457760): partner and localizer of BRCA2 [K10897]
- Faap24 (121449568): fanconi anemia-associated protein [K10898]
- Blm (121447172): bloom syndrome protein [K10901; EC 5.6.2.4]
- 121449487: bloom syndrome protein [K10901; EC 5.6.2.4]
- Atrip (121464200): ATR interacting protein [K10905]
- Telo2 (121463642): telomere length regulation protein [K11137]
- 121447945: centromere protein S-like [K11511]
- Usp1 (121448641): ubiquitin carboxyl-terminal hydrolase 1 [K11832; EC 3.4.19.12]
- Slx1a (121458155): structure-specific endonuclease subunit SLX1 [K15078; EC 3.6.1.-]
- Wdr48 (121464180): WD repeat-containing protein 48 [K15361]
- Brip1 (121456975): fanconi anemia group J protein [K15362; EC 5.6.2.3]
- Fan1 (121453600): fanconi-associated nuclease 1 [K15363; EC 3.1.21.-, 3.1.4.1]
- Rmi2 (121463847): RecQ-mediated genome instability protein 2 [K15365]

The pathway described above: Fanconi anemia pathway - Microtus oregoni (creeping vole)
KEGG pathway morg03460
Class: Genetic Information Processing > Replication and repair

The Fanconi anemia pathway is required for the efficient repair of damaged DNA, especially interstrand cross-links (ICLs). DNA ICL is directly recognized by FANCM and associated proteins, that recruit the FA core complex. The FA core complex monoubiquitinates FANCD2 and FANCI. The monoubiquitinated FANCD2/FANCI becomes an active form and interacts with a series of DNA repair proteins and facilitates downstream repair pathways. Fanconi anemia is caused by mutations in one of at least 13 FA genes and is characterized by congenital growth abnormalities, bone marrow failure and cancer predisposition.
